One subsystem of AGORA2 Lactobacillus suebicus DSM 5007 KCTC 3549, a genome-scale metabolic model of Lactobacillus suebicus DSM 5007 KCTC 3549, version 2.01: 9 reactions and 9 genes.
Reactions are grouped by the subsystem they have in other AGORA2 strains.

1. 5aizc decarboxylase, EC 4.1.1.21
   5-amino-1-(5-phospho-D-ribosyl)imidazole-4-carboxylate + H+ -> 5-amino-1-(5-phospho-D-ribosyl)imidazole + CO2  (cytoplasm)
   Genes: ((GSK_RS02810 or GSK_RS04015) and GSK_RS02805) or GSK_RS04015 or GSK_RS02810 or GSK_RS02805

2. adenosine hydrolase, EC 3.2.2.8
   Adenosine + H2O -> Adenine + D-ribose  (cytoplasm)
   Genes: GSK_RS08650 or GSK_RS02975

3. Purine-Nucleoside Phosphorylase (Deoxyadenosine), EC 2.4.2.1
   2-deoxyadenosine + phosphate <-> 2-Deoxy-D-ribose 1-phosphate + Adenine  (cytoplasm)
   Genes: GSK_RS02360

4. Purine-Nucleoside Phosphorylase (Deoxyguanosine), EC 2.4.2.1, 2.4.2.4
   Deoxyguanosine + phosphate <-> 2-Deoxy-D-ribose 1-phosphate + Guanine  (cytoplasm)
   Genes: GSK_RS02360

5. Purine-Nucleoside Phosphorylase (Deoxyinosine), EC 2.4.2.1, 2.4.2.4
   Deoxyinosine + phosphate <-> 2-Deoxy-D-ribose 1-phosphate + Hypoxanthine  (cytoplasm)
   Genes: GSK_RS02360

6. Purine-Nucleoside Phosphorylase (Inosine), EC 2.4.2.1, 2.4.2.15
   Inosine + phosphate <-> Hypoxanthine + alpha-D-Ribose 1-phosphate  (cytoplasm)
   Genes: GSK_RS02360

7. Purine-Nucleoside Phosphorylase (Guanosine), EC 2.4.2.1, 2.4.2.15
   Guanosine + phosphate <-> Guanine + alpha-D-Ribose 1-phosphate  (cytoplasm)
   Genes: GSK_RS02360

8. Guanine Deaminase, EC 3.5.4.3
   Guanine + H2O + H+ -> Ammonium + Xanthine  (cytoplasm)
   Genes: GSK_RS05520

9. xanthine phosphoribosyltransferase, EC 2.4.2.22, 2.4.2.8
   5-Phospho-alpha-D-ribose 1-diphosphate + Xanthine -> Diphosphate + Xanthosine 5-phosphate  (cytoplasm)
   Genes: GSK_RS11875 or GSK_RS04010

Subsystem: Purine catabolism